L-aspartate biosynthesis

Organism: Calotropis gigantea
Source: CgiganteaCyc enzyme list, placed on PMN pathways by enzyme name (computationally predicted pathway/genome database)

Steps:
1. oxaloacetate + L-glutamate <=> L-aspartate + 2-oxoglutarate (EC 2.6.1.1; ASPAMINOTRANS-RXN)
   enzyme: aspartate transaminase, encoded by CAL_G018733, CAL_G011365, CAL_G011364, CAL_G011493, CAL_G000709, CAL_G014735, CAL_G002745

Genes (7): CAL_G018733, CAL_G011365, CAL_G011364, CAL_G011493, CAL_G000709, CAL_G014735, CAL_G002745

Identifier: ASPARTATESYN-PWY
Synonyms: L-aspartate biosynthesis and degradation
Pathway class: L-aspartate Biosynthesis
Part of: superpathway of L-threonine biosynthesis; superpathway of L-isoleucine biosynthesis I
Linked pathways: L-aspartate -> L-homoserine biosynthesis -> NAD de novo biosynthesis I (from aspartate) -> Amino Acid Biosynthesis -> phosphopantothenate biosynthesis I; oxaloacetate -> TCA cycle I (prokaryotic)
Evidence in the reference record: experimental

Summary (from the reference record of this pathway):
In addition to be a building block for protein synthesis, aspartate, along with glutamate, glutamine, and asparagine are used to transport nitrogen through out the plant, and they represent 70% total free amino acids in Arabidopsis. Nitrogen is first assimilated from the soil into glutamine and glutamate via glutamine synthetase and glutamate synthase, and later into aspartate and asparagine via aspartate aminotransferase and asparagine synthetase. There are six genes in Arabidopsis that encode aspartate aminotransferase, two for the cytosolic isoform (ASP2 and ASP4), two (ASP5 and AtAAT) for the chloroplast, one (ASP1) for mitochondrial, and one (ASP3) for peroxisomal. ASP2 encodes the major cytosolic isoform. It is responsible for synthesizing the bulk of aspartate in the light, which supplies the precursor for asparagine synthesis in the dark[PMID 12068109]. The chloroplast, mitochondrial and peroxisomal isoforms, along with malate dehydrogenase, are predicted to be involved in shuttling reducing powers (NADH) between subcellular compartments via the malate-aspartate shuttle[PMID 16623902].
